Pathway: Nicotinate and nicotinamide metabolism - Campylobacter insulaenigrae
KEGG pathway cis00760
Organism: Campylobacter insulaenigrae (Prokaryotes > Bacteria > Campylobacterota > Campylobacter)
Projected from a reference pathway through KEGG orthologs, so not all of it need apply to this organism.
Class: Metabolism > Metabolism of cofactors and vitamins

Reactions
Nicotinate D-ribonucleotide <=> Deamino-NAD+. ATP + Nicotinate D-ribonucleotide <=> Diphosphate + Deamino-NAD+ (R03005, EC 2.7.7.18). Catalysed by nicotinate-nucleotide adenylyltransferase: nadD (CINS_0400).
Deamino-NAD+ => NAD+. ATP + Deamino-NAD+ + Ammonia <=> AMP + Diphosphate + NAD+ (R00189, EC 6.3.1.5). Catalysed by NAD+ synthase: nadE (CINS_0867).
Nicotinate D-ribonucleotide <=> Nicotinate. Nicotinate D-ribonucleotide + Diphosphate + ADP + Orthophosphate <=> Nicotinate + 5-Phospho-alpha-D-ribose 1-diphosphate + ATP + H2O + H+ (R01724, EC 6.3.4.21). Catalysed by nicotinate phosphoribosyltransferase: pncBI (CINS_1142).
Nicotinate D-ribonucleotide => Nicotinate D-ribonucleoside. Nicotinate D-ribonucleotide + H2O <=> Nicotinate D-ribonucleoside + Orthophosphate (R03346, EC 3.1.3.5). Catalysed by 5'/3'-nucleotidase: surE (CINS_1327).
Nicotinamide => Nicotinate. Nicotinamide + H2O <=> Nicotinate + Ammonia (R01268, EC 3.5.1.19). Catalysed by nicotinamidase/pyrazinamidase: pncA (CINS_0197).
Nicotinamide D-ribonucleotide <=> NAD+. ATP + Nicotinamide D-ribonucleotide <=> Diphosphate + NAD+ (R00137, EC 2.7.7.18). Catalysed by nicotinate-nucleotide adenylyltransferase: nadD.
NAD+ => NADP+. ATP + NAD+ <=> ADP + NADP+ (R00104, EC 2.7.1.23). Catalysed by NAD+ kinase: ppnK (CINS_0625).
Nicotinamide D-ribonucleotide => Nicotinate D-ribonucleotide. Nicotinamide D-ribonucleotide + H2O <=> Nicotinate D-ribonucleotide + Ammonia (R02322, EC 3.5.1.42). Catalysed by nicotinamide-nucleotide amidase: cinA (CINS_1125).
Nicotinamide D-ribonucleotide => Nicotinamide-beta-riboside. Nicotinamide D-ribonucleotide + H2O <=> Nicotinamide-beta-riboside + Orthophosphate (R02323, EC 3.1.3.5). Catalysed by 5'/3'-nucleotidase: surE.
